Clusters of the STRING functional association network
Organism: Trypanosoma theileri
Each line gives the genes, then the name.

TM35_000381570, TM35_000351570, TM35_000311350, TM35_000191580, TM35_000172560, TM35_000172700, TM35_000173010, TM35_000132410, TM35_000043720, TM35_000044440, TM35_000013960, TM35_000016820 -> Ubiquitin conjugating enzyme activity, and E3 ubiquitin-protein ligase HECTD1/TRIP12-like
TM35_000381570, TM35_000172560, TM35_000172700, TM35_000173010, TM35_000132410, TM35_000043720, TM35_000013960 -> Ubiquitin activating enzyme activity, and Ubiquitin conjugating enzyme activity
TM35_000391650, TM35_000361690, TM35_000281700, TM35_000281450, TM35_000222020, TM35_000231600, TM35_000163050, TM35_000071280, TM35_000042780, TM35_000021710 -> Protein sumoylation
TM35_000391650, TM35_000281700, TM35_000281450, TM35_000163050, TM35_000021710 -> Processing and activation of SUMO
TM35_000211400, TM35_000202430, TM35_000083760, TM35_000073500, TM35_000011460 -> Mixed, incl. WWE domain superfamily, and WD repeat-containing protein 86-like
TM35_000491280, TM35_000491120, TM35_000481120, TM35_000411520, TM35_000401470, TM35_000401670, TM35_000331830, TM35_000181140, TM35_000181530, TM35_000111100, TM35_000102430, TM35_000091800, TM35_000073260, TM35_000075050, TM35_000051210, TM35_000052240, TM35_000041690, TM35_000043510, TM35_000031370, TM35_000021320, TM35_000023650, TM35_000016330, TM35_000014000 -> Microbody membrane, and Microtubule severing ATPase activity
TM35_000491280, TM35_000491120, TM35_000481120, TM35_000411520, TM35_000181140, TM35_000111100, TM35_000102430, TM35_000091800, TM35_000075050, TM35_000051210, TM35_000052240, TM35_000041690, TM35_000043510, TM35_000031370, TM35_000021320, TM35_000016330, TM35_000014000 -> Microbody membrane, and Ether metabolic process
TM35_000491280, TM35_000481120, TM35_000111100, TM35_000091800, TM35_000041690, TM35_000043510, TM35_000031370 -> Protein targeting to peroxisome
TM35_000491120, TM35_000411520, TM35_000181140, TM35_000051210, TM35_000052240, TM35_000021320 -> Intracellular lipid transport, and Tim17/Tim22/Tim23/Pmp24 family
TM35_000461240, TM35_000431260, TM35_000361310, TM35_000381650, TM35_000321700, TM35_000312000, TM35_000302270, TM35_000291170, TM35_000332260, TM35_000281170, TM35_000231250, TM35_000241880, TM35_000221330, TM35_000222270, TM35_000212630, TM35_000232000, TM35_000192180, TM35_000202420, TM35_000182810, TM35_000171680, TM35_000181900, TM35_000161620, TM35_000161690, TM35_000152930, TM35_000141230, TM35_000161670, TM35_000152440, TM35_000142650, TM35_000132710, TM35_000122020, TM35_000123230, TM35_000122680, TM35_000111850, TM35_000112910, TM35_000092480, TM35_000071060, TM35_000082270, TM35_000082770, TM35_000082280, TM35_000074310, TM35_000075090, TM35_000073030, TM35_000064700, TM35_000052330, TM35_000042990, TM35_000043230, TM35_000043040, TM35_000021280, TM35_000022930, TM35_000024800, TM35_000023490, TM35_000012980, TM35_000013800 -> Cell cycle process, and Anaphase-promoting complex
TM35_000461240, TM35_000431260, TM35_000321700, TM35_000312000, TM35_000291170, TM35_000332260, TM35_000231250, TM35_000221330, TM35_000222270, TM35_000212630, TM35_000232000, TM35_000192180, TM35_000202420, TM35_000171680, TM35_000181900, TM35_000152930, TM35_000141230, TM35_000152440, TM35_000132710, TM35_000122680, TM35_000111850, TM35_000112910, TM35_000092480, TM35_000071060, TM35_000082270, TM35_000082770, TM35_000074310, TM35_000075090, TM35_000073030, TM35_000064700, TM35_000052330, TM35_000042990, TM35_000043040, TM35_000021280, TM35_000022930, TM35_000024800, TM35_000013800 -> Mixed, incl. Cell cycle phase transition, and Anaphase-promoting complex
TM35_000461240, TM35_000431260, TM35_000321700, TM35_000312000, TM35_000291170, TM35_000332260, TM35_000222270, TM35_000212630, TM35_000232000, TM35_000202420, TM35_000171680, TM35_000181900, TM35_000152930, TM35_000141230, TM35_000152440, TM35_000132710, TM35_000122680, TM35_000111850, TM35_000071060, TM35_000082270, TM35_000082770, TM35_000074310, TM35_000075090, TM35_000073030, TM35_000052330, TM35_000042990, TM35_000022930, TM35_000024800, TM35_000013800 -> Cell cycle phase transition, and Anaphase-promoting complex
TM35_000461240, TM35_000431260, TM35_000321700, TM35_000312000, TM35_000291170, TM35_000332260, TM35_000212630, TM35_000232000, TM35_000202420, TM35_000181900, TM35_000152930, TM35_000141230, TM35_000152440, TM35_000132710, TM35_000122680, TM35_000111850, TM35_000082270, TM35_000082770, TM35_000074310, TM35_000073030, TM35_000042990, TM35_000022930 -> Mixed, incl. Anaphase-promoting complex, and Regulation of mitotic metaphase/anaphase transition
TM35_000461240, TM35_000321700, TM35_000312000, TM35_000232000, TM35_000202420, TM35_000181900, TM35_000152930, TM35_000141230, TM35_000152440, TM35_000132710, TM35_000111850, TM35_000082270, TM35_000082770, TM35_000074310, TM35_000073030, TM35_000042990, TM35_000022930 -> Anaphase-promoting complex, and Regulation of mitotic metaphase/anaphase transition
TM35_000461240, TM35_000321700, TM35_000232000, TM35_000181900, TM35_000152930, TM35_000152440, TM35_000082270, TM35_000082770, TM35_000074310, TM35_000073030, TM35_000042990 -> Phosphorylation of the APC/C, and The WD repeat Cdc20/Fizzy family
TM35_000321700, TM35_000152930, TM35_000074310, TM35_000073030, TM35_000042990 -> Phosphorylation of the APC/C
TM35_000222270, TM35_000171680, TM35_000071060, TM35_000075090, TM35_000052330, TM35_000024800, TM35_000013800 -> Mixed, incl. Cyclin, and Polo-like kinase mediated events
TM35_000231250, TM35_000192180, TM35_000092480, TM35_000064700, TM35_000021280 -> Histone kinase activity, and Phosducin, thioredoxin-like domain
TM35_000361310, TM35_000381650, TM35_000302270, TM35_000281170, TM35_000241880, TM35_000182810, TM35_000161620, TM35_000161690, TM35_000161670, TM35_000142650, TM35_000122020, TM35_000123230, TM35_000082280, TM35_000043230, TM35_000023490, TM35_000012980 -> Sister chromatid segregation
TM35_000281170, TM35_000161620, TM35_000161690, TM35_000122020, TM35_000043230, TM35_000023490 -> Establishment of Sister Chromatid Cohesion
TM35_000361310, TM35_000182810, TM35_000123230, TM35_000082280, TM35_000012980 -> Chromosome condensation
TM35_000431300, TM35_000411250, TM35_000361250, TM35_000401760, TM35_000362000, TM35_000351230, TM35_000312140, TM35_000302230, TM35_000302430, TM35_000312260, TM35_000261330, TM35_000252280, TM35_000241540, TM35_000191530, TM35_000161600, TM35_000142490, TM35_000123070, TM35_000122960, TM35_000122630, TM35_000111510, TM35_000111020, TM35_000112800, TM35_000092160, TM35_000074760, TM35_000062520, TM35_000051490, TM35_000041990, TM35_000031410, TM35_000032590, TM35_000014510, TM35_000014610 -> Kinesin motor domain, conserved site, and Microtubule minus-end
TM35_000431300, TM35_000411250, TM35_000401760, TM35_000362000, TM35_000312140, TM35_000302430, TM35_000312260, TM35_000261330, TM35_000252280, TM35_000241540, TM35_000191530, TM35_000142490, TM35_000123070, TM35_000122960, TM35_000111510, TM35_000111020, TM35_000074760, TM35_000062520, TM35_000051490, TM35_000041990, TM35_000031410, TM35_000032590, TM35_000014510 -> Kinesin motor domain, conserved site, and Microtubule minus-end
TM35_000411250, TM35_000362000, TM35_000312140, TM35_000302430, TM35_000312260, TM35_000261330, TM35_000241540, TM35_000191530, TM35_000142490, TM35_000123070, TM35_000122960, TM35_000111510, TM35_000111020, TM35_000074760, TM35_000051490, TM35_000031410, TM35_000032590, TM35_000014510 -> Kinesin motor domain, conserved site, and Microtubule minus-end
TM35_000312140, TM35_000261330, TM35_000241540, TM35_000191530, TM35_000142490, TM35_000123070, TM35_000111510, TM35_000074760, TM35_000051490, TM35_000031410, TM35_000032590, TM35_000014510 -> Kinesin motor domain, conserved site, and Spindle elongation
TM35_000191530, TM35_000142490, TM35_000111510, TM35_000051490, TM35_000032590 -> Mixed, incl. VHS domain, and Spindle elongation
TM35_000312140, TM35_000261330, TM35_000241540, TM35_000123070, TM35_000031410, TM35_000014510 -> Mixed, incl. Spindle elongation, and Microtubule minus-end
TM35_000192380, TM35_000131880, TM35_000073250, TM35_000031960, TM35_000022050 -> Microtubule plus-end binding, and CAP Gly-rich domain
TM35_000791090, TM35_000481360, TM35_000481340, TM35_000541230, TM35_000431820, TM35_000351750, TM35_000321220, TM35_000311980, TM35_000332200, TM35_000321780, TM35_000242440, TM35_000221450, TM35_000221660, TM35_000222150, TM35_000212580, TM35_000201060, TM35_000192450, TM35_000172060, TM35_000172390, TM35_000152530, TM35_000142870, TM35_000152000, TM35_000121520, TM35_000122570, TM35_000112920, TM35_000091170, TM35_000091750, TM35_000112430, TM35_000081560, TM35_000091090, TM35_000083160, TM35_000073480, TM35_000073020, TM35_000074450, TM35_000072230, TM35_000073230, TM35_000073240, TM35_000064820, TM35_000064280, TM35_000052980, TM35_000054520, TM35_000042560, TM35_000031840, TM35_000032510, TM35_000021930, TM35_000032520, TM35_000033060, TM35_000022620, TM35_000023300, TM35_000022710, TM35_000034520, TM35_000023110, TM35_000024320, TM35_000025400, TM35_000011250, TM35_000012140, TM35_000011480, TM35_000023060, TM35_000012870 -> Mixed, incl. Intraciliary transport particle, and Regulation of ion transmembrane transport
TM35_000791090, TM35_000481360, TM35_000481340, TM35_000541230, TM35_000431820, TM35_000351750, TM35_000321220, TM35_000311980, TM35_000332200, TM35_000321780, TM35_000242440, TM35_000221660, TM35_000222150, TM35_000212580, TM35_000192450, TM35_000172060, TM35_000172390, TM35_000152530, TM35_000142870, TM35_000152000, TM35_000121520, TM35_000122570, TM35_000091170, TM35_000091750, TM35_000112430, TM35_000081560, TM35_000091090, TM35_000083160, TM35_000073480, TM35_000073020, TM35_000074450, TM35_000073230, TM35_000073240, TM35_000064820, TM35_000064280, TM35_000052980, TM35_000054520, TM35_000042560, TM35_000031840, TM35_000032510, TM35_000021930, TM35_000032520, TM35_000033060, TM35_000022620, TM35_000023300, TM35_000022710, TM35_000034520, TM35_000024320, TM35_000025400, TM35_000011250, TM35_000012140, TM35_000023060, TM35_000012870 -> Mixed, incl. Intraciliary transport particle, and Tetratricopeptide repeats
TM35_000791090, TM35_000481360, TM35_000481340, TM35_000431820, TM35_000351750, TM35_000332200, TM35_000222150, TM35_000192450, TM35_000172060, TM35_000122570, TM35_000091170, TM35_000112430, TM35_000091090, TM35_000083160, TM35_000073020, TM35_000073230, TM35_000073240, TM35_000064820, TM35_000052980, TM35_000054520, TM35_000031840, TM35_000032510, TM35_000021930, TM35_000032520, TM35_000033060, TM35_000022710, TM35_000034520, TM35_000024320, TM35_000011250, TM35_000012140, TM35_000012870 -> Intraciliary transport particle, and GMC oxidoreductase
TM35_000791090, TM35_000481360, TM35_000481340, TM35_000431820, TM35_000351750, TM35_000332200, TM35_000222150, TM35_000172060, TM35_000122570, TM35_000091170, TM35_000091090, TM35_000083160, TM35_000073020, TM35_000073230, TM35_000073240, TM35_000064820, TM35_000052980, TM35_000054520, TM35_000031840, TM35_000032510, TM35_000032520, TM35_000033060, TM35_000022710, TM35_000024320, TM35_000011250, TM35_000012870 -> Intraciliary transport particle, and GMC oxidoreductase
TM35_000481360, TM35_000481340, TM35_000431820, TM35_000332200, TM35_000222150, TM35_000172060, TM35_000122570, TM35_000091170, TM35_000091090, TM35_000083160, TM35_000073020, TM35_000073230, TM35_000073240, TM35_000064820, TM35_000052980, TM35_000031840, TM35_000032510, TM35_000032520, TM35_000022710, TM35_000011250, TM35_000012870 -> Intraciliary transport particle B, and GMC oxidoreductase
TM35_000481340, TM35_000431820, TM35_000332200, TM35_000222150, TM35_000172060, TM35_000122570, TM35_000091170, TM35_000083160, TM35_000073020, TM35_000073230, TM35_000052980, TM35_000032510, TM35_000032520, TM35_000022710, TM35_000011250, TM35_000012870 -> Intraciliary transport particle B, and PDZ domain
TM35_000431820, TM35_000332200, TM35_000222150, TM35_000122570, TM35_000091170, TM35_000083160, TM35_000052980, TM35_000032510, TM35_000032520, TM35_000011250, TM35_000012870 -> Intraciliary transport particle B
TM35_000332200, TM35_000091170, TM35_000083160, TM35_000052980, TM35_000032520, TM35_000012870 -> Intraciliary transport particle B
TM35_000791090, TM35_000351750, TM35_000054520, TM35_000033060, TM35_000024320 -> Intraciliary retrograde transport
TM35_000541230, TM35_000311980, TM35_000321780, TM35_000242440, TM35_000221660, TM35_000172390, TM35_000152530, TM35_000142870, TM35_000152000, TM35_000091750, TM35_000073480, TM35_000074450, TM35_000042560, TM35_000022620, TM35_000023300 -> Mixed, incl. Very long-chain fatty acid-CoA ligase activity, and Cargo trafficking to the periciliary membrane
TM35_000541230, TM35_000311980, TM35_000321780, TM35_000242440, TM35_000172390, TM35_000152530, TM35_000091750, TM35_000074450, TM35_000042560, TM35_000022620 -> Mixed, incl. Very long-chain fatty acid-CoA ligase activity, and Cargo trafficking to the periciliary membrane
TM35_000311980, TM35_000321780, TM35_000172390, TM35_000091750, TM35_000074450 -> Mixed, incl. Taxis, and Very long-chain fatty acid-CoA ligase activity
